EMBL GEMs Shewanella denitrificans OS217: Cell Envelope Biosynthesis
Organism: Shewanella denitrificans OS217
122 reactions and 50 genes.
The model file names no subsystems; reactions are grouped by the subsystem or pathway that their identifiers have in BiGG, VMH, KEGG or MetaCyc, so a group may be only a fragment of its pathway.

1. 3-oxoacyl-[acyl-carrier-protein] reductase (n-C4:0) (3OAR40), EC 1.1.1.100
   Acetoacetyl-ACP + H+ + NADPH <-> (3R)-3-Hydroxyacyl-[acyl-carrier protein] + NADP+  (cytosol)
   Genes: WP_011496376.1 or WP_011496724.1 or WP_011497529.1

2. 3-hydroxyacyl-[acyl-carrier-protein] dehydratase (n-C4:0) (3HAD40), EC 4.2.1.58
   (3R)-3-Hydroxyacyl-[acyl-carrier protein] -> But-2-enoyl-[acyl-carrier protein] + H2O  (cytosol)
   Genes: WP_011496008.1 or WP_011496896.1

3. Enoyl-[acyl-carrier-protein] reductase (NADPH) (n-C4:0) (EAR40y), EC 2.3.1.86
   But-2-enoyl-[acyl-carrier protein] + H+ + NADPH -> Butyryl-ACP (n-C4:0ACP) + NADP+  (cytosol)

4. 3-oxoacyl-[acyl-carrier-protein] synthase (n-C6:0) (3OAS60), EC 2.3.1.86
   Butyryl-ACP (n-C4:0ACP) + H+ + Malonyl-[acyl-carrier protein] -> 3-Oxohexanoyl-[acyl-carrier protein] + Acyl carrier protein + CO2  (cytosol)
   Genes: WP_011495825.1 or WP_011495925.1 or WP_011496722.1 or WP_011497541.1

5. 3-oxoacyl-[acyl-carrier-protein] reductase (n-C6:0) (3OAR60), EC 2.3.1.86
   3-Oxohexanoyl-[acyl-carrier protein] + H+ + NADPH <-> (R)-3-Hydroxyhexanoyl-[acyl-carrier protein] + NADP+  (cytosol)
   Genes: WP_011496376.1 or WP_011496724.1 or WP_011497529.1

6. 3-hydroxyacyl-[acyl-carrier-protein] dehydratase (n-C6:0) (3HAD60), EC 4.2.1.59
   (R)-3-Hydroxyhexanoyl-[acyl-carrier protein] -> H2O + Trans-Hex-2-enoyl-[acyl-carrier protein]  (cytosol)
   Genes: WP_011496008.1 or WP_011496896.1

7. Enoyl-[acyl-carrier-protein] reductase (NADH) (n-C6:0) (EAR60x), EC 2.3.1.-
   H+ + NADH + Trans-Hex-2-enoyl-[acyl-carrier protein] -> Hexanoyl-ACP (n-C6:0ACP) + NAD+  (cytosol)

8. 3-oxoacyl-[acyl-carrier-protein] synthase (n-C8:0) (3OAS80), EC 2.3.1.86
   H+ + Hexanoyl-ACP (n-C6:0ACP) + Malonyl-[acyl-carrier protein] -> 3-Oxooctanoyl-[acyl-carrier protein] + Acyl carrier protein + CO2  (cytosol)
   Genes: WP_011495825.1 or WP_011495925.1 or WP_011496722.1 or WP_011497541.1

9. 3-oxoacyl-[acyl-carrier-protein] reductase (n-C8:0) (3OAR80), EC 2.3.1.86
   3-Oxooctanoyl-[acyl-carrier protein] + H+ + NADPH <-> (R)-3-Hydroxyoctanoyl-[acyl-carrier protein] + NADP+  (cytosol)
   Genes: WP_011496376.1 or WP_011496724.1 or WP_011497529.1

10. 3-hydroxyacyl-[acyl-carrier-protein] dehydratase (n-C8:0) (3HAD80), EC 4.2.1.59
   (R)-3-Hydroxyoctanoyl-[acyl-carrier protein] -> H2O + Trans-Oct-2-enoyl-[acyl-carrier protein]  (cytosol)
   Genes: WP_011496008.1 or WP_011496896.1

11. Enoyl-[acyl-carrier-protein] reductase (NADH) (n-C8:0) (EAR80x), EC 2.3.1.-
   H+ + NADH + Trans-Oct-2-enoyl-[acyl-carrier protein] -> NAD+ + Octanoyl-ACP (n-C8:0ACP)  (cytosol)

12. 3-oxoacyl-[acyl-carrier-protein] synthase (n-C10:0) (3OAS100), EC 2.3.1.86
   H+ + Malonyl-[acyl-carrier protein] + Octanoyl-ACP (n-C8:0ACP) -> 3-Oxodecanoyl-[acyl-carrier protein] + Acyl carrier protein + CO2  (cytosol)
   Genes: WP_011495825.1 or WP_011495925.1 or WP_011496722.1 or WP_011497541.1

13. 3-oxoacyl-[acyl-carrier-protein] reductase (n-C10:0) (3OAR100), EC 2.3.1.86
   3-Oxodecanoyl-[acyl-carrier protein] + H+ + NADPH <-> (R)-3-Hydroxydecanoyl-[acyl-carrier protein] + NADP+  (cytosol)
   Genes: WP_011496376.1 or WP_011496724.1 or WP_011497529.1

14. 3-hydroxyacyl-[acyl-carrier-protein] dehydratase (n-C10:0) (3HAD100), EC 4.2.1.59
   (R)-3-Hydroxydecanoyl-[acyl-carrier protein] -> H2O + Trans-Dec-2-enoyl-[acyl-carrier protein]  (cytosol)
   Genes: WP_011496008.1 or WP_011496896.1

15. Trans-2-decenoyl-ACP isomerase (T2DECAI)
   Trans-Dec-2-enoyl-[acyl-carrier protein] <-> Cis-dec-3-enoyl-[acyl-carrier protein] (n-C10:1)  (cytosol)
   Genes: WP_011496896.1

16. 3-oxoacyl-[acyl-carrier-protein] synthase (n-C12:1) (3OAS121), EC 2.3.1.41
   Cis-dec-3-enoyl-[acyl-carrier protein] (n-C10:1) + H+ + Malonyl-[acyl-carrier protein] -> 3-oxo-cis-dodec-5-enoyl-[acyl-carrier protein] + Acyl carrier protein + CO2  (cytosol)
   Genes: WP_011495825.1 or WP_011495925.1 or WP_011497541.1

17. 3-oxoacyl-[acyl-carrier-protein] reductase (n-C12:1) (3OAR121), EC 1.1.1.100
   3-oxo-cis-dodec-5-enoyl-[acyl-carrier protein] + H+ + NADPH -> (R)-3-hydroxy-cis-dodec-5-enoyl-[acyl-carrier protein] + NADP+  (cytosol)
   Genes: WP_011496376.1 or WP_011496724.1 or WP_011497529.1

18. 3-hydroxyacyl-[acyl-carrier-protein] dehydratase (n-C12:1) (3HAD121), EC 4.2.1.61
   (R)-3-hydroxy-cis-dodec-5-enoyl-[acyl-carrier protein] -> H2O + Trans-3-cis-5-dodecenoyl-[acyl-carrier protein]  (cytosol)
   Genes: WP_011496008.1 or WP_011496896.1

19. Enoyl-[acyl-carrier-protein] reductase (NADH) (n-C12:1) (EAR121x), EC 1.3.1.9
   H+ + NADH + Trans-3-cis-5-dodecenoyl-[acyl-carrier protein] -> Cis-dodec-5-enoyl-[acyl-carrier protein] (n-C12:1) + NAD+  (cytosol)

20. 3-oxoacyl-[acyl-carrier-protein] synthase (n-C14:1) (3OAS141), EC 2.3.1.41
   Cis-dodec-5-enoyl-[acyl-carrier protein] (n-C12:1) + H+ + Malonyl-[acyl-carrier protein] -> 3-oxo-cis-myristol-7-eoyl-[acyl-carrier protein] + Acyl carrier protein + CO2  (cytosol)
   Genes: WP_011495825.1 or WP_011495925.1 or WP_011497541.1

21. 3-oxoacyl-[acyl-carrier-protein] reductase (n-C14:1) (3OAR141), EC 1.1.1.100
   3-oxo-cis-myristol-7-eoyl-[acyl-carrier protein] + H+ + NADPH -> (R)-3-hydroxy-cis-myristol-7-eoyl-[acyl-carrier protein] + NADP+  (cytosol)
   Genes: WP_011496376.1 or WP_011496724.1 or WP_011497529.1

22. 3-hydroxyacyl-[acyl-carrier-protein] dehydratase (n-C14:1) (3HAD141), EC 4.2.1.61
   (R)-3-hydroxy-cis-myristol-7-eoyl-[acyl-carrier protein] -> H2O + Trans-3-cis-7-myristoleoyl-[acyl-carrier protein]  (cytosol)
   Genes: WP_011496008.1 or WP_011496896.1

23. Enoyl-[acyl-carrier-protein] reductase (NADH) (n-C14:1) (EAR141x), EC 1.3.1.9
   H+ + NADH + Trans-3-cis-7-myristoleoyl-[acyl-carrier protein] -> NAD+ + Cis-tetradec-7-enoyl-[acyl-carrier protein] (n-C14:1)  (cytosol)

24. 3-oxoacyl-[acyl-carrier-protein] synthase (n-C16:1) (3OAS161), EC 2.3.1.41
   H+ + Malonyl-[acyl-carrier protein] + Cis-tetradec-7-enoyl-[acyl-carrier protein] (n-C14:1) -> 3-oxo-cis-palm-9-eoyl-[acyl-carrier protein] + Acyl carrier protein + CO2  (cytosol)
   Genes: WP_011495825.1 or WP_011495925.1 or WP_011497541.1

25. 3-oxoacyl-[acyl-carrier-protein] reductase (n-C16:1) (3OAR161), EC 1.1.1.100
   3-oxo-cis-palm-9-eoyl-[acyl-carrier protein] + H+ + NADPH -> (R)-3-hydroxy-cis-palm-9-eoyl-[acyl-carrier protein] + NADP+  (cytosol)
   Genes: WP_011496376.1 or WP_011496724.1 or WP_011497529.1

26. 3-hydroxyacyl-[acyl-carrier-protein] dehydratase (n-C16:1) (3HAD161), EC 4.2.1.61
   (R)-3-hydroxy-cis-palm-9-eoyl-[acyl-carrier protein] -> H2O + Trans-3-cis-9-palmitoleoyl-[acyl-carrier protein]  (cytosol)
   Genes: WP_011496008.1 or WP_011496896.1

27. Enoyl-[acyl-carrier-protein] reductase (NADH) (n-C16:1) (EAR161x), EC 1.3.1.9
   H+ + NADH + Trans-3-cis-9-palmitoleoyl-[acyl-carrier protein] -> Cis-hexadec-9-enoyl-[acyl-carrier protein] (n-C16:1) + NAD+  (cytosol)

28. 3-oxoacyl-[acyl-carrier-protein] synthase (n-C18:1) (3OAS181), EC 2.3.1.179
   H+ + Cis-hexadec-9-enoyl-[acyl-carrier protein] (n-C16:1) + Malonyl-[acyl-carrier protein] -> 3-oxo-cis-vacc-11-enoyl-[acyl-carrier protein] + Acyl carrier protein + CO2  (cytosol)
   Genes: WP_011495825.1 or WP_011495925.1 or WP_011496722.1 or WP_011497541.1

29. 3-oxoacyl-[acyl-carrier-protein] reductase (n-C18:1) (3OAR181), EC 1.1.1.100
   3-oxo-cis-vacc-11-enoyl-[acyl-carrier protein] + H+ + NADPH -> (R)-3-hydroxy-cis-vacc-11-enoyl-[acyl-carrier protein] + NADP+  (cytosol)
   Genes: WP_011496376.1 or WP_011496724.1 or WP_011497529.1

30. 3-hydroxyacyl-[acyl-carrier-protein] dehydratase (n-C18:1) (3HAD181), EC 4.2.1.61
   (R)-3-hydroxy-cis-vacc-11-enoyl-[acyl-carrier protein] -> H2O + Trans-3-cis-11-vacceoyl-[acyl-carrier protein]  (cytosol)
   Genes: WP_011496008.1 or WP_011496896.1

31. Enoyl-[acyl-carrier-protein] reductase (NADH) (n-C18:1) (EAR181x), EC 1.3.1.9
   H+ + NADH + Trans-3-cis-11-vacceoyl-[acyl-carrier protein] -> NAD+ + Cis-octadec-11-enoyl-[acyl-carrier protein] (n-C18:1)  (cytosol)

32. Acyl-[acyl-carrier-protein] synthetase (n-C14:0) (AACPS1), EC 6.2.1.20
   Acyl carrier protein + ATP + Tetradecanoate (n-C14:0) -> AMP + Myristoyl-ACP (n-C14:0ACP) + Diphosphate  (cytosol)
   Genes: WP_011495520.1 or (WP_011496723.1 and WP_011498147.1)

33. 3-oxoacyl-[acyl-carrier-protein] synthase (n-C16:0) (3OAS160), EC 2.3.1.86
   H+ + Malonyl-[acyl-carrier protein] + Myristoyl-ACP (n-C14:0ACP) -> 3-Oxohexadecanoyl-[acyl-carrier protein] + Acyl carrier protein + CO2  (cytosol)
   Genes: WP_011495825.1 or WP_011495925.1 or WP_011496722.1 or WP_011497541.1

34. 3-oxoacyl-[acyl-carrier-protein] reductase (n-C16:0) (3OAR160), EC 2.3.1.86
   3-Oxohexadecanoyl-[acyl-carrier protein] + H+ + NADPH <-> R-3-hydroxypalmitoyl-[acyl-carrier protein] + NADP+  (cytosol)
   Genes: WP_011496376.1 or WP_011496724.1 or WP_011497529.1

35. 3-hydroxyacyl-[acyl-carrier-protein] dehydratase (n-C16:0) (3HAD160), EC 4.2.1.59
   R-3-hydroxypalmitoyl-[acyl-carrier protein] -> H2O + Trans-Hexadec-2-enoyl-[acyl-carrier protein]  (cytosol)
   Genes: WP_011496008.1 or WP_011496896.1

36. Enoyl-[acyl-carrier-protein] reductase (NADPH) (n-C16:0) (EAR160y), EC 1.3.1.10
   H+ + NADPH + Trans-Hexadec-2-enoyl-[acyl-carrier protein] -> NADP+ + Palmitoyl-ACP (n-C16:0ACP)  (cytosol)

37. 3-oxoacyl-[acyl-carrier-protein] synthase (n-C18:0) (3OAS180), EC 2.3.1.41
   H+ + Malonyl-[acyl-carrier protein] + Palmitoyl-ACP (n-C16:0ACP) -> 3-Oxooctadecanoyl-[acyl-carrier protein] + Acyl carrier protein + CO2  (cytosol)
   Genes: WP_011495825.1 or WP_011495925.1 or WP_011496722.1 or WP_011497541.1

38. 3-oxoacyl-[acyl-carrier-protein] reductase (n-C18:0) (3OAR180), EC 1.1.1.100
   3-Oxooctadecanoyl-[acyl-carrier protein] + H+ + NADPH <-> (R)-3-Hydroxyoctadecanoyl-[acyl-carrier protein] + NADP+  (cytosol)
   Genes: WP_011496376.1 or WP_011496724.1 or WP_011497529.1

39. 3-hydroxyacyl-[acyl-carrier-protein] dehydratase (n-C18:0) (3HAD180), EC 4.2.1.61
   (R)-3-Hydroxyoctadecanoyl-[acyl-carrier protein] -> H2O + Trans-octadec-2-enoyl-[acyl-carrier protein]  (cytosol)
   Genes: WP_011496008.1 or WP_011496896.1

40. Enoyl-[acyl-carrier-protein] reductase (NADH) (n-C18:0) (EAR180x), EC 1.3.1.9
   H+ + NADH + Trans-octadec-2-enoyl-[acyl-carrier protein] -> NAD+ + Octadecanoyl-ACP (n-C18:0ACP)  (cytosol)

41. Acyl-[acyl-carrier-protein] synthetase  (n-C14:1) (AACPS2), EC 6.2.1.20
   Acyl carrier protein + ATP + Tetradecenoate (n-C14:1) -> AMP + Diphosphate + Cis-tetradec-7-enoyl-[acyl-carrier protein] (n-C14:1)  (cytosol)
   Genes: WP_011495520.1 or (WP_011496723.1 and WP_011498147.1)

42. Fatty-acyl-ACP hydrolase (FA141ACPHi), EC 3.1.2.14
   H2O + Cis-tetradec-7-enoyl-[acyl-carrier protein] (n-C14:1) -> Acyl carrier protein + H+ + Tetradecenoate (n-C14:1)  (cytosol)
   Genes: WP_011495843.1

43. Acyl-[acyl-carrier-protein] synthetase  (n-C16:0) (AACPS3), EC 6.2.1.20
   Acyl carrier protein + ATP + Hexadecanoate (n-C16:0) -> AMP + Palmitoyl-ACP (n-C16:0ACP) + Diphosphate  (cytosol)
   Genes: WP_011495520.1 or (WP_011496723.1 and WP_011498147.1)

44. Fatty-acyl-ACP hydrolase (FA160ACPHi), EC 3.1.2.14
   H2O + Palmitoyl-ACP (n-C16:0ACP) -> Acyl carrier protein + H+ + Hexadecanoate (n-C16:0)  (cytosol)
   Genes: WP_011495843.1

45. Acyl-[acyl-carrier-protein] synthetase  (n-C16:1) (AACPS4)
   Acyl carrier protein + ATP + Hexadecenoate (n-C16:1) -> AMP + Cis-hexadec-9-enoyl-[acyl-carrier protein] (n-C16:1) + Diphosphate  (cytosol)
   Genes: WP_011495520.1 or (WP_011496723.1 and WP_011498147.1)

46. Fatty-acyl-ACP hydrolase (FA161ACPHi), EC 3.1.2.14
   H2O + Cis-hexadec-9-enoyl-[acyl-carrier protein] (n-C16:1) -> Acyl carrier protein + H+ + Hexadecenoate (n-C16:1)  (cytosol)
   Genes: WP_011495843.1

47. Acyl-[acyl-carrier-protein] synthetase  (n-C18:1) (AACPS5)
   Acyl carrier protein + ATP + Octadecenoate (n-C18:1) -> AMP + Cis-octadec-11-enoyl-[acyl-carrier protein] (n-C18:1) + Diphosphate  (cytosol)
   Genes: WP_011495520.1 or (WP_011496723.1 and WP_011498147.1)

48. Acyl-[acyl-carrier-protein] synthetase  (n-C18:0) (AACPS6), EC 6.2.1.20
   Acyl carrier protein + ATP + Octadecanoate (n-C18:0) -> AMP + Octadecanoyl-ACP (n-C18:0ACP) + Diphosphate  (cytosol)
   Genes: WP_011495520.1 or (WP_011496723.1 and WP_011498147.1)

49. Acyl-[acyl-carrier-protein] synthetase  (n-C12:0) (AACPS7), EC 6.2.1.
   Acyl carrier protein + ATP + Dodecanoate (n-C12:0) -> AMP + Dodecanoyl-ACP (n-C12:0ACP) + Diphosphate  (cytosol)
   Genes: WP_011495520.1 or (WP_011496723.1 and WP_011498147.1)

50. 3-oxoacyl-[acyl-carrier-protein] synthase (n-C14:0) (3OAS140), EC 2.3.1.86
   Dodecanoyl-ACP (n-C12:0ACP) + H+ + Malonyl-[acyl-carrier protein] -> 3-Oxotetradecanoyl-[acyl-carrier protein] + Acyl carrier protein + CO2  (cytosol)
   Genes: WP_011495825.1 or WP_011495925.1 or WP_011496722.1 or WP_011497541.1

51. 3-oxoacyl-[acyl-carrier-protein] reductase (n-C14:0) (3OAR140), EC 2.3.1.86
   3-Oxotetradecanoyl-[acyl-carrier protein] + H+ + NADPH <-> (R)-3-Hydroxytetradecanoyl-[acyl-carrier protein] + NADP+  (cytosol)
   Genes: WP_011496376.1 or WP_011496724.1 or WP_011497529.1

52. 3-hydroxyacyl-[acyl-carrier-protein] dehydratase (n-C14:0) (3HAD140), EC 4.2.1.59
   (R)-3-Hydroxytetradecanoyl-[acyl-carrier protein] -> H2O + Trans-Tetradec-2-enoyl-[acyl-carrier protein]  (cytosol)
   Genes: WP_011496008.1 or WP_011496896.1

53. Enoyl-[acyl-carrier-protein] reductase (NADH) (n-C14:0) (EAR140x), EC 2.3.1.-
   H+ + NADH + Trans-Tetradec-2-enoyl-[acyl-carrier protein] -> Myristoyl-ACP (n-C14:0ACP) + NAD+  (cytosol)

54. Fatty-acyl-ACP hydrolase (FA140ACPHi), EC 3.1.2.14
   H2O + Myristoyl-ACP (n-C14:0ACP) -> Acyl carrier protein + H+ + Tetradecanoate (n-C14:0)  (cytosol)
   Genes: WP_011495843.1

55. Acyl-[acyl-carrier-protein] synthetase  (n-C10:0) (AACPS8), EC 6.2.1.20
   Acyl carrier protein + ATP + Decanoate (n-C10:0) -> AMP + Decanoyl-ACP (n-C10:0ACP) + Diphosphate  (cytosol)
   Genes: WP_011495520.1 or (WP_011496723.1 and WP_011498147.1)

56. 3-oxoacyl-[acyl-carrier-protein] synthase (n-C12:0) (3OAS120), EC 2.3.1.86
   Decanoyl-ACP (n-C10:0ACP) + H+ + Malonyl-[acyl-carrier protein] -> 3-Oxododecanoyl-[acyl-carrier protein] + Acyl carrier protein + CO2  (cytosol)
   Genes: WP_011495825.1 or WP_011495925.1 or WP_011496722.1 or WP_011497541.1

57. 3-oxoacyl-[acyl-carrier-protein] reductase (n-C12:0) (3OAR120), EC 2.3.1.86
   3-Oxododecanoyl-[acyl-carrier protein] + H+ + NADPH <-> (R)-3-Hydroxydodecanoyl-[acyl-carrier protein] + NADP+  (cytosol)
   Genes: WP_011496376.1 or WP_011496724.1 or WP_011497529.1

58. 3-hydroxyacyl-[acyl-carrier-protein] dehydratase (n-C12:0) (3HAD120), EC 4.2.1.59
   (R)-3-Hydroxydodecanoyl-[acyl-carrier protein] -> H2O + Trans-Dodec-2-enoyl-[acyl-carrier protein]  (cytosol)
   Genes: WP_011496008.1 or WP_011496896.1

59. Enoyl-[acyl-carrier-protein] reductase (NADH) (n-C12:0) (EAR120x), EC 2.3.1.-
   H+ + NADH + Trans-Dodec-2-enoyl-[acyl-carrier protein] -> Dodecanoyl-ACP (n-C12:0ACP) + NAD+  (cytosol)

60. Fatty-acyl-ACP hydrolase (FA120ACPHi), EC 3.1.2.21
   Dodecanoyl-ACP (n-C12:0ACP) + H2O -> Acyl carrier protein + Dodecanoate (n-C12:0) + H+  (cytosol)
   Genes: WP_011495843.1

61. Acyl-[acyl-carrier-protein] synthetase  (n-C8:0) (AACPS9), EC 6.2.1.
   Acyl carrier protein + ATP + Octanoate (n-C8:0) -> AMP + Octanoyl-ACP (n-C8:0ACP) + Diphosphate  (cytosol)
   Genes: WP_011495520.1 or (WP_011496723.1 and WP_011498147.1)

62. Fatty-acyl-ACP hydrolase (FA80ACPHi), EC 3.1.2.21
   H2O + Octanoyl-ACP (n-C8:0ACP) -> Acyl carrier protein + H+ + Octanoate (n-C8:0)  (cytosol)
   Genes: WP_011495843.1

63. Fatty-acyl-ACP hydrolase (FA100ACPHi), EC 3.1.2.21
   Decanoyl-ACP (n-C10:0ACP) + H2O -> Acyl carrier protein + Decanoate (n-C10:0) + H+  (cytosol)
   Genes: WP_011495843.1

64. D-alanine-D-alanine ligase (reversible) (ALAALAr), EC 6.3.2.4
   2 D-Alanine + ATP <-> ADP + D-Alanyl-D-alanine + H+ + Phosphate  (cytosol)
   Genes: WP_011496785.1

65. UDP-N-acetylmuramoyl-L-alanyl-D-glutamyl-meso-2,6-diaminopimeloyl-D-alanyl-D-alanine synthetase (UGMDDS), EC 6.3.2.10
   D-Alanyl-D-alanine + ATP + UDP-N-acetylmuramoyl-L-alanyl-D-gamma-glutamyl-meso-2,6-diaminopimelate -> ADP + H+ + Phosphate + UDP-N-acetylmuramoyl-L-alanyl-D-glutamyl-meso-2,6-diaminopimeloyl-D-alanyl-D-alanine  (cytosol)
   Genes: WP_011494813.1

66. Phospho-N-acetylmuramoyl-pentapeptide-transferase (meso-2,6-diaminopimelate) (PAPPT3), EC 2.7.8.13
   Undecaprenyl phosphate + UDP-N-acetylmuramoyl-L-alanyl-D-glutamyl-meso-2,6-diaminopimeloyl-D-alanyl-D-alanine -> Undecaprenyl-diphospho-N-acetylmuramoyl-L-alanyl-D-glutamyl-meso-2,6-diaminopimeloyl-D-alanyl-D-alanine + UMP  (cytosol)
   Genes: WP_011494814.1

67. UDP-N-acetylglucosamine-N-acetylmuramyl-(pentapeptide)pyrophosphoryl-undecaprenol N-acetylglucosamine transferase (UAGPT3), EC 2.4.1.227
   UDP-N-acetyl-D-glucosamine + Undecaprenyl-diphospho-N-acetylmuramoyl-L-alanyl-D-glutamyl-meso-2,6-diaminopimeloyl-D-alanyl-D-alanine -> H+ + Undecaprenyl-diphospho-N-acetylmuramoyl-(N-acetylglucosamine)-L-ala-D-glu-meso-2,6-diaminopimeloyl-D-ala-D-ala + UDP  (cytosol)
   Genes: WP_041405964.1

68. Ethanolamine ammonia-lyase (ETHAAL), EC 4.3.1.7
   Ethanolamine -> Acetaldehyde + Ammonium  (cytosol)
   Genes: WP_011495522.1 and WP_011495523.1

69. Fatty-acid-CoA ligase (decanoate transport via vectoral Co-A coupling) (FACOAL100t2pp)
   ATP [cytosol] + CoA [cytosol] + Decanoate (n-C10:0) [periplasm] + H+ [periplasm] -> AMP [cytosol] + Decanoyl-CoA (n-C10:0CoA) [cytosol] + H+ [cytosol] + Diphosphate [cytosol]
   Genes: WP_011495815.1 or WP_011496067.1 or WP_011497361.1 or WP_011498147.1

70. Fatty-acid-CoA thioesterase (decanoate) (FACOAE100), EC 3.1.2.2
   Decanoyl-CoA (n-C10:0CoA) + H2O -> CoA + Decanoate (n-C10:0) + H+  (cytosol)
   Genes: WP_011496112.1

71. Fatty-acid-CoA ligase (dodecanoate transport via vectoral Co-A coupling) (FACOAL120t2pp)
   ATP [cytosol] + CoA [cytosol] + Dodecanoate (n-C12:0) [periplasm] + H+ [periplasm] -> AMP [cytosol] + Dodecanoyl-CoA (n-C12:0CoA) [cytosol] + H+ [cytosol] + Diphosphate [cytosol]
   Genes: WP_011495815.1 or WP_011496067.1 or WP_011497361.1 or WP_011498147.1

72. Fatty-acid-CoA thioesterase (dodecanoate) (FACOAE120), EC 3.1.2.2
   Dodecanoyl-CoA (n-C12:0CoA) + H2O -> CoA + Dodecanoate (n-C12:0) + H+  (cytosol)
   Genes: WP_011496112.1

73. Fatty-acid-CoA ligase (tetradecanoate transport via vectoral Co-A coupling) (FACOAL140t2pp)
   ATP [cytosol] + CoA [cytosol] + H+ [periplasm] + Tetradecanoate (n-C14:0) [periplasm] -> AMP [cytosol] + H+ [cytosol] + Diphosphate [cytosol] + Tetradecanoyl-CoA (n-C14:0CoA) [cytosol]
   Genes: WP_011495815.1 or WP_011496067.1 or WP_011497361.1 or WP_011498147.1

74. Fatty-acid-CoA thioesterase (tetradecanoate) (FACOAE140), EC 3.1.2.2
   H2O + Tetradecanoyl-CoA (n-C14:0CoA) -> CoA + H+ + Tetradecanoate (n-C14:0)  (cytosol)
   Genes: WP_011496112.1 or WP_011496721.1

75. Fatty-acid-CoA ligase (tetradecenoate transport via vectoral Co-A coupling) (FACOAL141t2pp)
   ATP [cytosol] + CoA [cytosol] + H+ [periplasm] + Tetradecenoate (n-C14:1) [periplasm] -> AMP [cytosol] + H+ [cytosol] + Diphosphate [cytosol] + Tetradecenoyl-CoA (n-C14:1CoA) [cytosol]
   Genes: WP_011495815.1 or WP_011496067.1 or WP_011498147.1

76. Fatty-acid-CoA thioesterase (tetradecenoate) (FACOAE141)
   H2O + Tetradecenoyl-CoA (n-C14:1CoA) -> CoA + H+ + Tetradecenoate (n-C14:1)  (cytosol)
   Genes: WP_011496112.1

77. Fatty-acid-CoA ligase (hexadecanoate transport via vectoral Co-A coupling) (FACOAL160t2pp)
   ATP [cytosol] + CoA [cytosol] + H+ [periplasm] + Hexadecanoate (n-C16:0) [periplasm] -> AMP [cytosol] + H+ [cytosol] + Palmitoyl-CoA (n-C16:0CoA) [cytosol] + Diphosphate [cytosol]
   Genes: WP_011495815.1 or WP_011496067.1 or WP_011497361.1 or WP_011498147.1

78. Fatty-acid-CoA thioesterase (hexadecanoate) (FACOAE160), EC 3.1.2.22
   H2O + Palmitoyl-CoA (n-C16:0CoA) -> CoA + H+ + Hexadecanoate (n-C16:0)  (cytosol)
   Genes: WP_011496112.1 or WP_011496721.1

79. Fatty-acid-CoA ligase (hexadecenoate transport via vectoral Co-A coupling) (FACOAL161t2pp)
   ATP [cytosol] + CoA [cytosol] + H+ [periplasm] + Hexadecenoate (n-C16:1) [periplasm] -> AMP [cytosol] + H+ [cytosol] + Hexadecenoyl-CoA (n-C16:1CoA) [cytosol] + Diphosphate [cytosol]
   Genes: WP_011495815.1 or WP_011496067.1 or WP_011498147.1

80. Fatty-acid-CoA thioesterase (hexadecenoate) (FACOAE161)
   H2O + Hexadecenoyl-CoA (n-C16:1CoA) -> CoA + H+ + Hexadecenoate (n-C16:1)  (cytosol)
   Genes: WP_011496112.1 or WP_011496721.1

81. Fatty-acid-CoA ligase (octadecanoate transport via vectoral Co-A coupling) (FACOAL180t2pp)
   ATP [cytosol] + CoA [cytosol] + H+ [periplasm] + Octadecanoate (n-C18:0) [periplasm] -> AMP [cytosol] + H+ [cytosol] + Diphosphate [cytosol] + Stearoyl-CoA (n-C18:0CoA) [cytosol]
   Genes: WP_011495815.1 or WP_011496067.1 or WP_011498147.1

82. Fatty-acid-CoA thioesterase (octadecanoate) (FACOAE180), EC 3.1.2.2
   H2O + Stearoyl-CoA (n-C18:0CoA) -> CoA + H+ + Octadecanoate (n-C18:0)  (cytosol)
   Genes: WP_011496112.1

83. Fatty-acid-CoA ligase (octadecenoate transport via vectoral Co-A coupling) (FACOAL181t2pp)
   ATP [cytosol] + CoA [cytosol] + H+ [periplasm] + Octadecenoate (n-C18:1) [periplasm] -> AMP [cytosol] + H+ [cytosol] + Octadecenoyl-CoA (n-C18:1CoA) [cytosol] + Diphosphate [cytosol]
   Genes: WP_011495815.1 or WP_011496067.1 or WP_011498147.1

84. Fatty-acid-CoA thioesterase (octadecenoate) (FACOAE181)
   H2O + Octadecenoyl-CoA (n-C18:1CoA) -> CoA + H+ + Octadecenoate (n-C18:1)  (cytosol)
   Genes: WP_011496112.1

85. Fatty-acid-CoA ligase (hexanoate transport via vectoral Co-A coupling) (FACOAL60t2pp)
   ATP [cytosol] + CoA [cytosol] + H+ [periplasm] + Hexanoate (n-C6:0) [periplasm] -> AMP [cytosol] + H+ [cytosol] + Hexanoyl-CoA (n-C6:0CoA) [cytosol] + Diphosphate [cytosol]
   Genes: WP_011495815.1 or WP_011496067.1 or WP_011497361.1 or WP_011498147.1

86. Fatty-acid-CoA thioesterase (hexanoate) (FACOAE60)
   H2O + Hexanoyl-CoA (n-C6:0CoA) -> CoA + H+ + Hexanoate (n-C6:0)  (cytosol)
   Genes: WP_011496112.1

87. Fatty-acid-CoA ligase (octanoate transport via vectoral Co-A coupling) (FACOAL80t2pp)
   ATP [cytosol] + CoA [cytosol] + H+ [periplasm] + Octanoate (n-C8:0) [periplasm] -> AMP [cytosol] + H+ [cytosol] + Octanoyl-CoA (n-C8:0CoA) [cytosol] + Diphosphate [cytosol]
   Genes: WP_011495815.1 or WP_011496067.1 or WP_011497361.1 or WP_011498147.1

88. Fatty-acid-CoA thioesterase (octanoate) (FACOAE80)
   H2O + Octanoyl-CoA (n-C8:0CoA) -> CoA + H+ + Octanoate (n-C8:0)  (cytosol)
   Genes: WP_011496112.1

89. Glucosamine-1-phosphate N-acetyltransferase (G1PACT), EC 2.3.1.157
   Acetyl-CoA + D-Glucosamine 1-phosphate -> N-Acetyl-D-glucosamine 1-phosphate + CoA + H+  (cytosol)
   Genes: WP_011498159.1

90. UDP-N-acetylglucosamine diphosphorylase (UAGDP), EC 2.7.7.23
   N-Acetyl-D-glucosamine 1-phosphate + H+ + UTP -> Diphosphate + UDP-N-acetyl-D-glucosamine  (cytosol)
   Genes: WP_011498159.1

91. UDP-N-acetylglucosamine 1-carboxyvinyltransferase (UAGCVT), EC 2.5.1.7
   Phosphoenolpyruvate + UDP-N-acetyl-D-glucosamine -> Phosphate + UDP-N-acetyl-3-O-(1-carboxyvinyl)-D-glucosamine  (cytosol)
   Genes: WP_011494960.1

92. UDP-N-acetylenolpyruvoylglucosamine reductase (UAPGR), EC 1.3.1.98
   H+ + NADPH + UDP-N-acetyl-3-O-(1-carboxyvinyl)-D-glucosamine -> NADP+ + UDP-N-acetylmuramate  (cytosol)
   Genes: WP_011494619.1

93. UDP-N-acetylmuramoyl-L-alanine synthetase (UAMAS), EC 6.3.2.8
   L-Alanine + ATP + UDP-N-acetylmuramate -> ADP + H+ + Phosphate + UDP-N-acetylmuramoyl-L-alanine  (cytosol)
   Genes: WP_011494818.1

94. UDP-N-acetylmuramoyl-L-alanyl-D-glutamate synthetase (UAMAGS), EC 6.3.2.9
   ATP + D-Glutamate + UDP-N-acetylmuramoyl-L-alanine -> ADP + H+ + Phosphate + UDP-N-acetylmuramoyl-L-alanyl-D-glutamate  (cytosol)
   Genes: WP_011494815.1

95. UDP-N-acetylmuramoyl-L-alanyl-D-glutamyl-meso-2,6-diaminopimelate synthetase (UAAGDS), EC 6.3.2.13
   Meso-2,6-Diaminoheptanedioate + ATP + UDP-N-acetylmuramoyl-L-alanyl-D-glutamate -> ADP + H+ + Phosphate + UDP-N-acetylmuramoyl-L-alanyl-D-gamma-glutamyl-meso-2,6-diaminopimelate  (cytosol)
   Genes: WP_011494812.1

96. Alpha-D-glucose cytidylyltransferase (G1PCTYT), EC 2.7.7.33
   CTP + D-Glucose 1-phosphate + H+ <-> Diphosphate + CDP-glucose  (cytosol)
   Genes: WP_011497087.1

97. CDP glucose 4 6 dehydratase (CDPGLC46DH), EC 4.2.1.45
   CDP-glucose -> H2O + CDP-4-dehydro-6-deoxy-D-glucose  (cytosol)

98. CDP 4 dehydro 6 deoxyglucose reductase (CDP4D6DGLCRx)
   H+ + NADH + CDP-4-dehydro-6-deoxy-D-glucose -> H2O + NAD+ + CDP-4-dehydro-3-6-dideoxy-D-glucose  (cytosol)

99. CDP abequose synthase (CDPABEQS)
   H+ + NADH + CDP-4-dehydro-3-6-dideoxy-D-glucose -> NAD+ + CDP-abequose  (cytosol)

100. Abequosyl transferase (UDCPAT)
   CDP-abequose + Undecaprenyl diphosphate galactose-rhamnose-mannose -> CDP + H+ + Undecaprenyl diphosphate galactose-rhamnose-mannose-abequose  (cytosol)

101. O-antigen Acetyl-Transferase (OACT)
   Acetyl-CoA + Undecaprenyl diphosphate galactose-rhamnose-mannose-abequose -> CoA + Undecaprenyl diphosphate galactose-rhamnose-mannose-abequose-acetyl  (cytosol)

102. Glucose-1-phosphate thymidylyltransferase (G1PTT), EC 2.7.7.24
   DTTP + D-Glucose 1-phosphate + H+ -> DTDPglucose + Diphosphate  (cytosol)
   Genes: WP_011497087.1 or WP_011497092.1

103. DTDPglucose 4,6-dehydratase (TDPGDH), EC 4.2.1.46
   DTDPglucose -> DTDP-4-dehydro-6-deoxy-D-glucose + H2O  (cytosol)
   Genes: WP_011497093.1 or WP_041406392.1

104. DTDP-4-dehydrorhamnose 3,5-epimerase (TDPDRE), EC 5.1.3.13
   DTDP-4-dehydro-6-deoxy-D-glucose -> DTDP-4-dehydro-6-deoxy-L-mannose  (cytosol)
   Genes: WP_011496978.1 or WP_011497090.1

105. DTDP-4-dehydrorhamnose reductase (TDPDRR), EC 1.1.1.133
   DTDP-4-dehydro-6-deoxy-L-mannose + H+ + NADPH -> DTDP-L-rhamnose + NADP+  (cytosol)
   Genes: WP_011496979.1 or WP_011497091.1

106. Rhamnosyl transferase (UDCPRT)
   DTDP-L-rhamnose + Undecaprenyl diphosphate galactose -> DTDP + H+ + Undecaprenyl diphosphate galactose-rhamnose  (cytosol)

107. Mannosyl transferase (UDCPMT)
   GDP-D-mannose + Undecaprenyl diphosphate galactose-rhamnose -> GDP + H+ + Undecaprenyl diphosphate galactose-rhamnose-mannose  (cytosol)

108. UTP-glucose-1-phosphate uridylyltransferase (irreversible) (GALUi), EC 2.7.7.9
   D-Glucose 1-phosphate + H+ + UTP -> Diphosphate + UDPglucose  (cytosol)
   Genes: WP_011497026.1

109. UDPglucose 6-dehydrogenase (UDPGD), EC 1.1.1.22
   H2O + 2 NAD+ + UDPglucose -> 3 H+ + 2 NADH + UDP-D-glucuronate  (cytosol)

110. Glutamine-fructose-6-phosphate transaminase (GF6PTA), EC 2.6.1.16
   D-Fructose 6-phosphate + L-Glutamine -> D-Glucosamine 6-phosphate + L-Glutamate  (cytosol)
   Genes: WP_011497134.1 or WP_011498154.1

111. Phosphoglucosamine mutase (PGAMT), EC 5.4.2.10
   D-Glucosamine 1-phosphate <-> D-Glucosamine 6-phosphate  (cytosol)
   Genes: WP_011495454.1 or WP_011496424.1

112. Glutamate racemase (GLUR), EC 5.1.1.3
   D-Glutamate <-> L-Glutamate  (cytosol)
   Genes: WP_011494696.1

113. Mannose-1-phosphate guanylyltransferase (GDP) (MAN1PT2), EC 2.7.7.22
   GDP + H+ + D-Mannose 1-phosphate -> GDP-D-mannose + Phosphate  (cytosol)
   Genes: WP_011497311.1 or WP_011497447.1

114. Myo-inositol 1-phosphatase (MI1PP), EC 3.1.3.25
   H2O + 1D-myo-Inositol 1-phosphate -> Myo-Inositol + Phosphate  (cytosol)
   Genes: WP_011495897.1

115. Phospholipase A (phosphatidylglycerol) (PLIPA1)
   H2O + 0.02 Phosphatidylglycerol (Ecoli) -> H+ + 0.36 Hexadecanoate (n-C16:0) + 0.07 Hexadecenoate (n-C16:1) + 0.5 Octadecenoate (n-C18:1) + 0.02 Tetradecanoate (n-C14:0) + 0.05 Tetradecenoate (n-C14:1) + 0.02 Acyl-glycerophosphoglycerol (E.coli)  (cytosol)

116. Lysophospholipase L (acyl-glycerophosphoglycerol) (LPLIPA1)
   H2O + 0.02 Acyl-glycerophosphoglycerol (E.coli) -> Glycerophosphoglycerol + H+ + 0.36 Hexadecanoate (n-C16:0) + 0.07 Hexadecenoate (n-C16:1) + 0.5 Octadecenoate (n-C18:1) + 0.02 Tetradecanoate (n-C14:0) + 0.05 Tetradecenoate (n-C14:1)  (cytosol)
   Genes: WP_011498083.1

117. Phosphlipase A (phosphatidylethanolamine) (PLIPA2)
   H2O + 0.02 Phosphatidylethanolamine (ecoli) -> H+ + 0.36 Hexadecanoate (n-C16:0) + 0.07 Hexadecenoate (n-C16:1) + 0.5 Octadecenoate (n-C18:1) + 0.02 Tetradecanoate (n-C14:0) + 0.05 Tetradecenoate (n-C14:1) + 0.02 Acyl-glycerophosphoethanolamine (E.coli)  (cytosol)

118. Lysophospholipase L (acyl-glycerophosphoethanolamine) (LPLIPA2)
   H2O + 0.02 Acyl-glycerophosphoethanolamine (E.coli) -> Sn-Glycero-3-phosphoethanolamine + H+ + 0.36 Hexadecanoate (n-C16:0) + 0.07 Hexadecenoate (n-C16:1) + 0.5 Octadecenoate (n-C18:1) + 0.02 Tetradecanoate (n-C14:0) + 0.05 Tetradecenoate (n-C14:1)  (cytosol)
   Genes: WP_011498083.1

119. Undecaprenyl-diphosphatase (UDCPDP)
   H2O + Undecaprenyl diphosphate -> H+ + Phosphate + Undecaprenyl phosphate  (cytosol)
   Genes: WP_011494923.1 or WP_011497255.1

120. Undecaprenol-phosphate galactosephosphotransferase (UDCPGT)
   2 H+ + Undecaprenyl phosphate + UDPgalactose -> UMP + Undecaprenyl diphosphate galactose  (cytosol)

121. Undecaprenyl phosphate 4-amino-4-deoxy L-arabinose synthase (UPLA4NT)
   Undecaprenyl phosphate + Uridine 5''-diphospho-{beta}-4-deoxy-4-amino-L-arabinose -> Undecaprenyl phosphate-4-amino-4-deoxy-L-arabinose + UDP  (cytosol)

122. Undecaprenyl-diphosphatase (periplasm) (UDCPDPex)
   H2O + Undecaprenyl diphosphate -> H+ + Phosphate + Undecaprenyl phosphate  (extracellular space)
   Genes: WP_011497255.1